Glycogen biosynthesis in Mesohalobacter halotolerans

Class: Glycan biosynthesis. Proteins placed by automatic annotation (unreviewed entries).

Other members. Genes: glgB (FCN74_06005, A0A4U5TQT9)
